MapMan bin: Vesicle trafficking > vesicle target membrane fusion > SNARE membrane fusion complexes > Qc-type SNARE components
Species: Solanum tuberosum
Database: MapMan bin assignment (Mercator4 v7, UniTato)
Identifier: 22.8.1.4
Parent bin: Vesicle trafficking > vesicle target membrane fusion > SNARE membrane fusion complexes
Child terms with annotated genes: 22 > 8 > 1 > 4 > 3 (2); Vesicle trafficking > vesicle target membrane fusion > SNARE membrane fusion complexes > Qc-type SNARE components > SYP5-group component (3); Vesicle trafficking > vesicle target membrane fusion > SNARE membrane fusion complexes > Qc-type SNARE components > SYP6-group component (1); Vesicle trafficking > vesicle target membrane fusion > SNARE membrane fusion complexes > Qc-type SNARE components > Bs14-group component (3); Vesicle trafficking > vesicle target membrane fusion > SNARE membrane fusion complexes > Qc-type SNARE components > SFT12-group component (2)

22 > 8 > 1 > 4 > 3 (2):
Soltu.DM.11G022600 Soltu.DM.10G023970

Vesicle trafficking > vesicle target membrane fusion > SNARE membrane fusion complexes > Qc-type SNARE components > SYP5-group component (3):
- Soltu.DM.07G026730
- Soltu.DM.10G026310
- Soltu.DM.12G021380

Vesicle trafficking > vesicle target membrane fusion > SNARE membrane fusion complexes > Qc-type SNARE components > SYP6-group component (1):
Soltu.DM.12G005380

Vesicle trafficking > vesicle target membrane fusion > SNARE membrane fusion complexes > Qc-type SNARE components > Bs14-group component (3):
- Soltu.DM.06G001200
- Soltu.DM.09G026100
- Soltu.DM.09G021070

Vesicle trafficking > vesicle target membrane fusion > SNARE membrane fusion complexes > Qc-type SNARE components > SFT12-group component (2):
- Soltu.DM.02G006910
- Soltu.DM.04G030520
